MapMan bin: Cell cycle organisation > DNA replication > elongation > DNA polymerase alpha complex
Species: Sequoiadendron giganteum
Database: MapMan bin assignment (PLAZA 5.0)
Identifier: 13.2.3.1
Parent bin: Cell cycle organisation > DNA replication > elongation
Child terms with annotated genes: Cell cycle organisation > DNA replication > elongation > DNA polymerase alpha complex > catalytic component POLA1 (4); Cell cycle organisation > DNA replication > elongation > DNA polymerase alpha complex > replication fork tethering component POLA2 (3); Cell cycle organisation > DNA replication > elongation > DNA polymerase alpha complex > primase component POLA3 (1); Cell cycle organisation > DNA replication > elongation > DNA polymerase alpha complex > primase component POLA4 (2)

Cell cycle organisation > DNA replication > elongation > DNA polymerase alpha complex > catalytic component POLA1 (4):
SEGI_21985, SEGI_29171, SEGI_30504, SEGI_39908

Cell cycle organisation > DNA replication > elongation > DNA polymerase alpha complex > replication fork tethering component POLA2 (3):
SEGI_15215, SEGI_16764, SEGI_31313

Cell cycle organisation > DNA replication > elongation > DNA polymerase alpha complex > primase component POLA3 (1):
SEGI_29210

Cell cycle organisation > DNA replication > elongation > DNA polymerase alpha complex > primase component POLA4 (2):
SEGI_14966, SEGI_35904
